EMBL GEMs Desulfobulbus japonicus DSM 18378: Amino acids and related molecules
Organism: Desulfobulbus japonicus DSM 18378
8 reactions and 4 genes.
The model file names no subsystems; reactions are grouped by the subsystem or pathway that their identifiers have in BiGG, VMH, KEGG or MetaCyc, so a group may be only a fragment of its pathway.

reaction | equation | compartment | EC | gene rule | PMID
ARGN_1: Arginase | L-Arginine + H2O => Urea + L Ornithine | cytosol | 3.5.3.1 | WP_028579991.1 | -
ORNTAC_1: Ornithine transacetylase | N2-Acetyl-L-ornithine + L-Glutamate <=> N-Acetyl-L-glutamate + L Ornithine | cytosol | 2.3.1.35 | - | -
IGPDH_1: Imidazoleglycerol phosphate dehydratase | D-erythro-1-(Imidazol-4-yl)glycerol 3-phosphate + H+ => H2O + 3-(Imidazol-4-yl)-2-oxopropyl phosphate | cytosol | 4.2.1.19 | WP_028581566.1 | -
HSTPTr: Histidinol phosphate transaminase | L-Glutamate + 3-(Imidazol-4-yl)-2-oxopropyl phosphate => 2-Oxoglutarate + H+ + L-Histidinol phosphate | cytosol | 2.6.1.9 | WP_028580103.1 | -
METSR_R1: L methionine R oxide reductase  trdrd | Reduced thioredoxin + L methionine R oxide => H2O + L-Methionine + Oxidized thioredoxin | cytosol | - | WP_028579131.1 | -
METSR_R2: L methionine R oxide  H2O2 | Hydrogen peroxide + L-Methionine => H2O + L methionine R oxide | cytosol | - | WP_028579131.1 | -
METSR_S2: L methionine S oxide reductase  H2O2 | Hydrogen peroxide + L-Methionine => H2O + L Methionine S oxide | cytosol | - | WP_028579131.1 | -
METSR_S1: L methionine S oxide reductase  trdrd | Reduced thioredoxin + L Methionine S oxide => H2O + L-Methionine + Oxidized thioredoxin | cytosol | 1.8.4.13, 1.8.4.14 | WP_028579131.1 | -

Genes: WP_028579991.1, WP_028580103.1, WP_028581566.1, WP_028579131.1